Organism: Microcaecilia unicolor. Proteins placed by automatic annotation (unreviewed entries).

Member: phosphatidylinositol-4,5-bisphosphate 3-kinase (EC 2.7.1.153); phosphatidylinositol 3-kinase (EC 2.7.1.137). Genes: PIK3CD (A0A6P7ZWV0)
  a 1,2-diacyl-sn-glycero-3-phospho-(1D-myo-inositol-4,5-bisphosphate) + ATP = a 1,2-diacyl-sn-glycero-3-phospho-(1D-myo-inositol-3,4,5-trisphosphate) + ADP + H(+) [RHEA:21292]
  a 1,2-diacyl-sn-glycero-3-phospho-(1D-myo-inositol) + ATP = a 1,2-diacyl-sn-glycero-3-phospho-(1D-myo-inositol-3-phosphate) + ADP + H(+) [RHEA:12709]
  1-octadecanoyl-2-(5Z,8Z,11Z,14Z)-eicosatetraenoyl-sn-glycero-3-phospho-1D-myo-inositol 4,5-bisphosphate + ATP = 1-octadecanoyl-2-(5Z,8Z,11Z,14Z-eicosatetraenoyl)-sn-glycero-3-phospho-(1D-myo-inositol 3,4,5-triphosphate) + ADP + H(+) [RHEA:43396]
Member: phosphatidylinositol-4,5-bisphosphate 3-kinase (EC 2.7.1.153); non-specific serine/threonine protein kinase (EC 2.7.11.1); phosphatidylinositol 3-kinase (EC 2.7.1.137); phosphatidylinositol-4-phosphate 3-kinase (EC 2.7.1.154). Genes: PIK3CG (A0A6P7ZAD5)
  a 1,2-diacyl-sn-glycero-3-phospho-(1D-myo-inositol-4,5-bisphosphate) + ATP = a 1,2-diacyl-sn-glycero-3-phospho-(1D-myo-inositol-3,4,5-trisphosphate) + ADP + H(+) [RHEA:21292]
  L-seryl-[protein] + ATP = O-phospho-L-seryl-[protein] + ADP + H(+) [RHEA:17989]
  a 1,2-diacyl-sn-glycero-3-phospho-(1D-myo-inositol) + ATP = a 1,2-diacyl-sn-glycero-3-phospho-(1D-myo-inositol-3-phosphate) + ADP + H(+) [RHEA:12709]
  a 1,2-diacyl-sn-glycero-3-phospho-(1D-myo-inositol 4-phosphate) + ATP = a 1,2-diacyl-sn-glycero-3-phospho-(1D-myo-inositol-3,4-bisphosphate) + ADP + H(+) [RHEA:18373]
Member: phosphatidylinositol-4,5-bisphosphate 3-kinase (EC 2.7.1.153); non-specific serine/threonine protein kinase (EC 2.7.11.1); phosphatidylinositol 3-kinase (EC 2.7.1.137). Genes: LOC115458021 (A0A6P7WR66), PIK3CA (A0A6P7Z895)
  a 1,2-diacyl-sn-glycero-3-phospho-(1D-myo-inositol-4,5-bisphosphate) + ATP = a 1,2-diacyl-sn-glycero-3-phospho-(1D-myo-inositol-3,4,5-trisphosphate) + ADP + H(+) [RHEA:21292]
  L-seryl-[protein] + ATP = O-phospho-L-seryl-[protein] + ADP + H(+) [RHEA:17989]
  a 1,2-diacyl-sn-glycero-3-phospho-(1D-myo-inositol) + ATP = a 1,2-diacyl-sn-glycero-3-phospho-(1D-myo-inositol-3-phosphate) + ADP + H(+) [RHEA:12709]
  1-octadecanoyl-2-(5Z,8Z,11Z,14Z)-eicosatetraenoyl-sn-glycero-3-phospho-1D-myo-inositol 4,5-bisphosphate + ATP = 1-octadecanoyl-2-(5Z,8Z,11Z,14Z-eicosatetraenoyl)-sn-glycero-3-phospho-(1D-myo-inositol 3,4,5-triphosphate) + ADP + H(+) [RHEA:43396]
  1,2-dioctanoyl-sn-glycero-3-phospho-(1D-myo-inositol-4,5-bisphosphate) + ATP = 1,2-dioctanoyl-sn-glycero-3-phospho-(1D-myo-inositol-3,4,5-trisphosphate) + ADP + H(+) [RHEA:55632]
Member: phosphatidylinositol-4,5-bisphosphate 3-kinase (EC 2.7.1.153); non-specific serine/threonine protein kinase (EC 2.7.11.1). Genes: PIK3CB (A0A6P7Z6I1)
  a 1,2-diacyl-sn-glycero-3-phospho-(1D-myo-inositol-4,5-bisphosphate) + ATP = a 1,2-diacyl-sn-glycero-3-phospho-(1D-myo-inositol-3,4,5-trisphosphate) + ADP + H(+) [RHEA:21292]
  L-seryl-[protein] + ATP = O-phospho-L-seryl-[protein] + ADP + H(+) [RHEA:17989]
  1-octadecanoyl-2-(5Z,8Z,11Z,14Z)-eicosatetraenoyl-sn-glycero-3-phospho-1D-myo-inositol 4,5-bisphosphate + ATP = 1-octadecanoyl-2-(5Z,8Z,11Z,14Z-eicosatetraenoyl)-sn-glycero-3-phospho-(1D-myo-inositol 3,4,5-triphosphate) + ADP + H(+) [RHEA:43396]
Member: phosphatidylinositol-4,5-bisphosphate 3-kinase (EC 2.7.1.153); non-specific serine/threonine protein kinase (EC 2.7.11.1); phosphatidylinositol 3-kinase (EC 2.7.1.137). Genes: LOC115458021 (A0A6P7WTA3)
  a 1,2-diacyl-sn-glycero-3-phospho-(1D-myo-inositol-4,5-bisphosphate) + ATP = a 1,2-diacyl-sn-glycero-3-phospho-(1D-myo-inositol-3,4,5-trisphosphate) + ADP + H(+) [RHEA:21292]
  L-seryl-[protein] + ATP = O-phospho-L-seryl-[protein] + ADP + H(+) [RHEA:17989]
  1-octadecanoyl-2-(5Z,8Z,11Z,14Z)-eicosatetraenoyl-sn-glycero-3-phospho-1D-myo-inositol 4,5-bisphosphate + ATP = 1-octadecanoyl-2-(5Z,8Z,11Z,14Z-eicosatetraenoyl)-sn-glycero-3-phospho-(1D-myo-inositol 3,4,5-triphosphate) + ADP + H(+) [RHEA:43396]
  a 1,2-diacyl-sn-glycero-3-phospho-(1D-myo-inositol) + ATP = a 1,2-diacyl-sn-glycero-3-phospho-(1D-myo-inositol-3-phosphate) + ADP + H(+) [RHEA:12709]
  1,2-dioctanoyl-sn-glycero-3-phospho-(1D-myo-inositol-4,5-bisphosphate) + ATP = 1,2-dioctanoyl-sn-glycero-3-phospho-(1D-myo-inositol-3,4,5-trisphosphate) + ADP + H(+) [RHEA:55632]

Pathway: phosphatidylinositol phosphate biosynthesis (phospholipid metabolism) in Microcaecilia unicolor.
